# RNA polymerase - Pogonomyrmex barbatus (red harvester ant)
KEGG pathway pbar03020
Organism: Pogonomyrmex barbatus (red harvester ant) (Eukaryotes > Animals > Insects > Hymenoptera)
Derived from the reference map by orthology, which does not show that the pathway is active here.
Class: Genetic Information Processing > Transcription

[Genes]
* RpII140 (105428806): LOW QUALITY PROTEIN: DNA-directed RNA polymerase II subunit RPB2 [K03010; EC 2.7.7.6]
* RpII215 (105426788): DNA-directed RNA polymerase II subunit RPB1 [K03006; EC 2.7.7.6]
* RpII33 (105425352): DNA-directed RNA polymerase II subunit RPB3 [K03011]
* Rpb11 (105424174): DNA-directed RNA polymerase II subunit RPB11 [K03008]
* 105429278: DNA-directed RNA polymerase II subunit RPB4 [K03012]
* Rpb7 (105426753): DNA-directed RNA polymerase II subunit RPB7 [K03015]
* RpII15 (105431013): DNA-directed RNA polymerase II subunit RPB9 [K03017]
* Polr2M (105427844): DNA-directed RNA polymerase II subunit GRINL1A [K21987]
* RpIII128 (105425193): DNA-directed RNA polymerase III subunit RPC2 [K03021; EC 2.7.7.6]
* 105423689: DNA-directed RNA polymerase III subunit RPC1 isoform X1 [K03018; EC 2.7.7.6]
* l(2)37Cg (105433021): probable DNA-directed RNA polymerases I and III subunit RPAC2 [K03020]
* Polr1C (105432792): DNA-directed RNA polymerases I and III subunit RPAC1 [K03027]
* Polr3C (105432024): DNA-directed RNA polymerase III subunit RPC3 isoform X1 [K03023]
* RpIIIC53 (105425342): DNA-directed RNA polymerase III subunit RPC4 [K03026]
* 105424043: DNA-directed RNA polymerase III subunit RPC5-like [K14721]
* Polr3E (105425432): DNA-directed RNA polymerase III subunit RPC5-like [K14721]
* Polr3F (105430470): LOW QUALITY PROTEIN: probable DNA-directed RNA polymerase III subunit RPC6 [K03025]
* Polr3G (105427420): DNA-directed RNA polymerase III subunit RPC7-like [K03024]
* Polr3H (105422065): DNA-directed RNA polymerase III subunit RPC8 [K03022]
* crcp (105433115): DNA-directed RNA polymerase III subunit RPC9 [K25304]
* RpI135 (105426997): LOW QUALITY PROTEIN: DNA-directed RNA polymerase I subunit RPA2 [K03002; EC 2.7.7.6]
* RpI1 (105426630): LOW QUALITY PROTEIN: DNA-directed RNA polymerase I subunit RPA1 [K02999; EC 2.7.7.6]
* RpI12 (105424472): DNA-directed RNA polymerase I subunit RPA12 [K03000]
* Polr1F (105425900): DNA-directed RNA polymerase I subunit RPA43 [K03004]
* 105432801: uncharacterized protein LOC105432801 [K03005]
* Rpb5 (105428078): DNA-directed RNA polymerases I, II, and III subunit RPABC1 [K03013]
* RpII18 (105431212): DNA-directed RNA polymerases I, II, and III subunit RPABC2 [K03014]
* Rpb8 (105431087): DNA-directed RNA polymerases I, II, and III subunit RPABC3 [K03016]
* Rpb12 (105434219): DNA-directed RNA polymerases I, II, and III subunit RPABC4 [K03009]
* Rpb10 (105432740): DNA-directed RNA polymerases I, II, and III subunit RPABC5 [K03007]
